Organism: Mus musculus (translated from human by orthology)
Evidence: text mining, prediction, high-throughput screens or automatic expansion of pathway diagrams; not curated as such by hand

Text-mined or predicted regulation:
Transcription factors without a cited paper, each regulates transcription of [this gene product]: Cebpa, Ctcf, E2f4, Egr1, Esr1, Ets1, Fos, Mitf, Spi1, Stat1, Tfap2c, Vdr [PAZAR, DoRothEA confidence D]; Kdm5b, Yy1 [ReMap, DoRothEA confidence D]; Znf740 [ARACNe-GTEx, JASPAR, ReMap, DoRothEA confidence B]

Target: Setd1b
Identifier: Q8CFT2
Protein name: Histone-lysine N-methyltransferase SETD1B